Peptidyl-diphthamide biosynthesis in Ixodes ricinus

Class: Protein modification. Proteins placed by automatic annotation (unreviewed entries).

Member: diphthine--ammonia ligase (EC 6.3.1.14). Genes: A0A0K8R4G5, A0A0K8RQZ3, A0A131Y3T9
  diphthine-[translation elongation factor 2] + NH4(+) + ATP = diphthamide-[translation elongation factor 2] + AMP + diphosphate + H(+) [RHEA:19753]
Member: 2-(3-amino-3-carboxypropyl)histidine synthase (EC 2.5.1.108). Genes: A0A090XAZ1, A0A131XY90
  L-histidyl-[translation elongation factor 2] + S-adenosyl-L-methionine = 2-[(3S)-amino-3-carboxypropyl]-L-histidyl-[translation elongation factor 2] + S-methyl-5'-thioadenosine + H(+) [RHEA:36783]
Member: diphthine methyl ester synthase (EC 2.1.1.314). Genes: A0A131Y0B5
  2-[(3S)-amino-3-carboxypropyl]-L-histidyl-[translation elongation factor 2] + 4 S-adenosyl-L-methionine = diphthine methyl ester-[translation elongation factor 2] + 4 S-adenosyl-L-homocysteine + 3 H(+) [RHEA:42652]
Other members. Genes: V5HM52, A0A090XDJ9, A0A0K8RB18, A0A131Y394
